Protoheme biosynthesis in Paraburkholderia caballeronis

Class: Porphyrin-containing compound metabolism. Proteins placed by automatic annotation (unreviewed entries).

Sub-pathway: protoheme from protoporphyrin-IX
Step 1 of 1: protoporphyrin ferrochelatase (EC 4.98.1.1); coproporphyrin ferrochelatase (EC 4.99.1.9). Genes: hemH (SAMN05192542_101312, A0A1H7FFS8), hemH (SAMN05192542_1098, A0A1H7QZ57)
  heme b + 2 H(+) = protoporphyrin IX + Fe(2+) [RHEA:22584]
  Fe-coproporphyrin III + 2 H(+) = coproporphyrin III + Fe(2+) [RHEA:49572]

Not placed at a step:
Other members. Genes: SAMN05192542_109206 (A0A1H7RBC6)
